Organism: Candidatus Thiodiazotropha endoloripes. Proteins placed by automatic annotation (unreviewed entries).

Member: tRNA (guanine(46)-N(7))-methyltransferase (EC 2.1.1.33). Genes: trmB (A3196_02510, A0A1E2UMB4)
  guanosine(46) in tRNA + S-adenosyl-L-methionine = N(7)-methylguanosine(46) in tRNA + S-adenosyl-L-homocysteine [RHEA:42708]

Pathway: N(7)-methylguanine-tRNA biosynthesis (trna modification) in Candidatus Thiodiazotropha endoloripes.
